One subsystem of EMBL GEMs Carboxydocella sporoproducens DSM 16521, a genome-scale metabolic model of Carboxydocella sporoproducens DSM 16521: 3 reactions and 3 genes.
The model file names no subsystems; reactions are grouped by the subsystem or pathway that their identifiers have in BiGG, VMH, KEGG or MetaCyc, so a group may be only a fragment of its pathway.

1. DCMP deaminase, EC 3.5.4.12
   DCMP + H+ + H2O ⇌ DUMP + Ammonium  (cytosol)
   Genes: WP_078666131.1

2. Pyrimidine-nucleoside phosphorylase (cytosine), EC 2.4.2.2
   Cytosine + Alpha-D-Ribose 1-phosphate → Cytidine + Phosphate  (cytosol)
   Genes: WP_078665035.1

3. Uridine kinase (ITP:Uridine), EC 2.7.1.48
   ITP + Uridine → H+ + IDP + UMP  (cytosol)
   Genes: WP_078665130.1

Genes: WP_078666131.1, WP_078665035.1, WP_078665130.1

Subsystem: Pyrimidine metabolism